Organism: Musa acuminata
Source: MapMan bin assignment (PLAZA 5.0)

TFIIa basal factor heterodimer (7):
Ma01_g09410, Ma05_g06820, Ma07_g14950, Ma02_g20970, Ma01_g12380, Ma03_g11860, Ma01_g09420

Basal factor (4):
Ma07_g11610, Ma01_g14720, Ma10_g25590, Ma02_g16500

TFIIe basal factor heterodimer (4):
Ma04_g06690, Ma04_g13660, Ma04_g22970, Ma07_g04630

TFIIf basal factor heterodimer (5):
Ma11_g00690, Ma08_g17310, Ma00_g04460, Ma11_g11430, Ma00_g04470

TFIIh basal factor complex (12):
Ma01_g09980, Ma01_g18950, Ma02_g24270, Ma03_g08900, Ma03_g28330, Ma04_g23250, Ma06_g11530, Ma07_g11620, Ma09_g16500, Ma09_g19100, Ma09_g20910, Ma11_g15530

TATA box-binding protein (TBP) regulation (7):
Ma04_g00230, Ma02_g05500, Ma04_g34060, Ma09_g00760, Ma01_g14030, Ma09_g21090, Ma10_g08460

SNAP snRNA factor complex (5):
Ma04_g34710 Ma11_g10940 Ma10_g04320 Ma06_g33100 Ma09_g09720

MapMan bin: RNA biosynthesis > RNA polymerase II-dependent transcription > transcription initiation
Identifier: 15.3.3
Parent bin: RNA biosynthesis > RNA polymerase II-dependent transcription
Child terms with annotated genes: RNA biosynthesis > RNA polymerase II-dependent transcription > transcription initiation > TFIIa basal transcription factor heterodimer (7); RNA biosynthesis > RNA polymerase II-dependent transcription > transcription initiation > basal transcription factor (TFIIb) (4); RNA biosynthesis > RNA polymerase II-dependent transcription > transcription initiation > TFIIe basal transcription factor heterodimer (4); RNA biosynthesis > RNA polymerase II-dependent transcription > transcription initiation > TFIIf basal transcription factor heterodimer (5); RNA biosynthesis > RNA polymerase II-dependent transcription > transcription initiation > TFIIh basal transcription factor complex (12); RNA biosynthesis > RNA polymerase II-dependent transcription > transcription initiation > TATA box-binding protein (TBP) regulation (7); RNA biosynthesis > RNA polymerase II-dependent transcription > transcription initiation > SNAP snRNA transcription factor complex (5)
